A KEGG organism pathway
Organism: Neisseria canis (Prokaryotes > Bacteria > Betaproteobacteria > Neisseria)
Genes are placed on KEGG's reference pathway by orthology. The organism may not use every step.

## Reaction sequence 1
1. Phosphoenolpyruvate + D-Erythrose 4-phosphate => 2-Dehydro-3-deoxy-D-arabino-heptonate 7-phosphate. Phosphoenolpyruvate + D-Erythrose 4-phosphate + H2O <=> 2-Dehydro-3-deoxy-D-arabino-heptonate 7-phosphate + Orthophosphate (R01826, EC 2.5.1.54). Catalysed by 3-deoxy-7-phosphoheptulonate synthase: aroG (NCTC10296_00522); 3-deoxy-7-phosphoheptulonate synthase: aroF (NCTC10296_01559).
2. 2-Dehydro-3-deoxy-D-arabino-heptonate 7-phosphate => 3-Dehydroquinate. 2-Dehydro-3-deoxy-D-arabino-heptonate 7-phosphate <=> 3-Dehydroquinate + Orthophosphate (R03083, EC 4.2.3.4). Catalysed by 3-dehydroquinate synthase: aroB (NCTC10296_00078).
3. 3-Dehydroquinate <=> 3-Dehydroshikimate. 3-Dehydroquinate <=> 3-Dehydroshikimate + H2O (R03084, EC 4.2.1.10). Catalysed by 3-dehydroquinate dehydratase II: aroQ (NCTC10296_01348).
4. 3-Dehydroshikimate <=> Shikimate. Shikimate + NADP+ <=> 3-Dehydroshikimate + NADPH + H+ (R02413, EC 1.1.1.25). Catalysed by shikimate dehydrogenase: aroE (NCTC10296_00357).
5. Shikimate => Shikimate 3-phosphate. ATP + Shikimate <=> ADP + Shikimate 3-phosphate (R02412, EC 2.7.1.71). Catalysed by shikimate kinase: aroK (NCTC10296_00079).
6. Shikimate 3-phosphate <=> 5-O-(1-Carboxyvinyl)-3-phosphoshikimate. Phosphoenolpyruvate + Shikimate 3-phosphate <=> Orthophosphate + 5-O-(1-Carboxyvinyl)-3-phosphoshikimate (R03460, EC 2.5.1.19). Catalysed by 3-phosphoshikimate 1-carboxyvinyltransferase: aroA (NCTC10296_01722).
7. 5-O-(1-Carboxyvinyl)-3-phosphoshikimate => Chorismate. 5-O-(1-Carboxyvinyl)-3-phosphoshikimate <=> Chorismate + Orthophosphate (R01714, EC 4.2.3.5). Catalysed by chorismate synthase: aroC (NCTC10296_01837).

## Reaction sequence 2
1. Chorismate => Anthranilate. Chorismate + Ammonia <=> Anthranilate + Pyruvate + H2O (R00985, EC 4.1.3.27). Catalysed by anthranilate synthase component I: trpE (NCTC10296_01404); anthranilate synthase component II: trpG (NCTC10296_02002). Alternatively: Chorismate + L-Glutamine <=> Anthranilate + Pyruvate + L-Glutamate (R00986, EC 4.1.3.27). Catalysed by anthranilate synthase component I: trpE; anthranilate synthase component II: trpG.
2. Anthranilate <=> N-(5-Phospho-D-ribosyl)anthranilate. N-(5-Phospho-D-ribosyl)anthranilate + Diphosphate <=> Anthranilate + 5-Phospho-alpha-D-ribose 1-diphosphate (R01073, EC 2.4.2.18). Catalysed by anthranilate phosphoribosyltransferase: trpD (NCTC10296_02003).
3. N-(5-Phospho-D-ribosyl)anthranilate <=> 1-(2-Carboxyphenylamino)-1-deoxy-D-ribulose 5-phosphate (R03509, EC 5.3.1.24). Catalysed by phosphoribosylanthranilate isomerase: trpF (NCTC10296_01177).
4. 1-(2-Carboxyphenylamino)-1-deoxy-D-ribulose 5-phosphate <=> Indoleglycerol phosphate. 1-(2-Carboxyphenylamino)-1-deoxy-D-ribulose 5-phosphate <=> Indoleglycerol phosphate + CO2 + H2O (R03508, EC 4.1.1.48). Catalysed by indole-3-glycerol phosphate synthase: trpC (NCTC10296_00086).
5. Indoleglycerol phosphate <=> L-Tryptophan. L-Serine + Indoleglycerol phosphate <=> L-Tryptophan + D-Glyceraldehyde 3-phosphate + H2O (R02722, EC 4.2.1.20). Catalysed by tryptophan synthase alpha chain: trpA (NCTC10296_00297); tryptophan synthase beta chain: trpB_1 (NCTC10296_01179), trpB_2 (NCTC10296_01445).

## Reaction sequence 3
1. Chorismate <=> Prephenate (R01715, EC 5.4.99.5). Catalysed by chorismate mutase / prephenate dehydratase: pheA (NCTC10296_02135).
2. Prephenate => Phenylpyruvate. Prephenate <=> Phenylpyruvate + H2O + CO2 (R01373, EC 4.2.1.51). Catalysed by chorismate mutase / prephenate dehydratase: pheA.
3. Phenylpyruvate <=> L-Phenylalanine. L-Phenylalanine + 2-Oxoglutarate <=> Phenylpyruvate + L-Glutamate (R00694, EC 2.6.1.1, 2.6.1.57, 2.6.1.9). Catalysed by aspartate aminotransferase: aspC (NCTC10296_02106); histidinol-phosphate aminotransferase: hisC (NCTC10296_00063); aromatic-amino-acid transaminase: tyrB (NCTC10296_01226).

## Reaction sequence 4
1. Chorismate <=> Prephenate. Reaction R01715 (pheA), as in step 1 of reaction sequence 3.
2. Prephenate <=> 3-(4-Hydroxyphenyl)pyruvate. Prephenate + NAD+ <=> 3-(4-Hydroxyphenyl)pyruvate + CO2 + NADH + H+ (R01728, EC 1.3.1.12). Catalysed by prephenate dehydrogenase: tyrC (NCTC10296_00192).
3. 3-(4-Hydroxyphenyl)pyruvate <=> L-Tyrosine. L-Tyrosine + 2-Oxoglutarate <=> 3-(4-Hydroxyphenyl)pyruvate + L-Glutamate (R00734, EC 2.6.1.1, 2.6.1.57, 2.6.1.9). Catalysed by aspartate aminotransferase: aspC; histidinol-phosphate aminotransferase: hisC; aromatic-amino-acid transaminase: tyrB.

## Further reactions
Prephenate => L-Arogenate. Oxaloacetate + L-Arogenate <=> L-Aspartate + Prephenate (R01731, EC 2.6.1.57). Catalysed by aromatic-amino-acid transaminase: tyrB.
L-Arogenate => L-Phenylalanine. L-Arogenate <=> L-Phenylalanine + H2O + CO2 (R00691, EC 4.2.1.51). Catalysed by chorismate mutase / prephenate dehydratase: pheA.
Indoleglycerol phosphate <=> Indole. Indoleglycerol phosphate <=> Indole + D-Glyceraldehyde 3-phosphate (R02340, EC 4.2.1.20). Catalysed by tryptophan synthase alpha chain: trpA; tryptophan synthase beta chain: trpB_1, trpB_2.
Indole => L-Tryptophan. L-Serine + Indole <=> L-Tryptophan + H2O (R00674, EC 4.2.1.20). Catalysed by tryptophan synthase alpha chain: trpA; tryptophan synthase beta chain: trpB_1, trpB_2.

This pathway is Phenylalanine, tyrosine and tryptophan biosynthesis - Neisseria canis.
KEGG pathway nci00400
Class: Metabolism > Amino acid metabolism

## Modules complete in this genome
Shikimate pathway, phosphoenolpyruvate + erythrose-4P => chorismate (M00022)
Tryptophan biosynthesis, chorismate => tryptophan (M00023)
Phenylalanine biosynthesis, chorismate => phenylpyruvate => phenylalanine (M00024)
Tyrosine biosynthesis, chorismate => HPP => tyrosine (M00025)
